Tetrahydrofolate biosynthesis in Wigglesworthia glossinidia endosymbiont of Glossina brevipalpis

Class: Cofactor biosynthesis. Proteins placed by automatic annotation (unreviewed entries).

Sub-pathway: 2-amino-4-hydroxy-6-hydroxymethyl-7,8-dihydropteridine diphosphate from 7,8-dihydroneopterin triphosphate
Step 3 of 4: dihydroneopterin aldolase (EC 4.1.2.25); 7,8-dihydroneopterin epimerase (EC 5.1.99.8). Genes: ygiG (Q8D282)
  7,8-dihydroneopterin = 6-hydroxymethyl-7,8-dihydropterin + glycolaldehyde [RHEA:10540]
  7,8-dihydroneopterin = 7,8-dihydromonapterin [RHEA:45328]

Sub-pathway: 7,8-dihydrofolate from 2-amino-4-hydroxy-6-hydroxymethyl-7,8-dihydropteridine diphosphate and 4-aminobenzoate
Step 2 of 2: tetrahydrofolate synthase (EC 6.3.2.17); dihydrofolate synthase (EC 6.3.2.12). Genes: folC (Q8D2P3)
  (6S)-5,6,7,8-tetrahydrofolyl-(gamma-L-Glu)(n) + L-glutamate + ATP = (6S)-5,6,7,8-tetrahydrofolyl-(gamma-L-Glu)(n+1) + ADP + phosphate + H(+) [RHEA:10580]
  7,8-dihydropteroate + L-glutamate + ATP = 7,8-dihydrofolate + ADP + phosphate + H(+) [RHEA:23584]
  10-formyltetrahydrofolyl-(gamma-L-Glu)(n) + L-glutamate + ATP = 10-formyltetrahydrofolyl-(gamma-L-Glu)(n+1) + ADP + phosphate + H(+) [RHEA:51904]
  (6R)-5,10-methylenetetrahydrofolyl-(gamma-L-Glu)(n) + L-glutamate + ATP = (6R)-5,10-methylenetetrahydrofolyl-(gamma-L-Glu)(n+1) + ADP + phosphate + H(+) [RHEA:51912]

Sub-pathway: 5,6,7,8-tetrahydrofolate from 7,8-dihydrofolate
Step 1 of 1: dihydrofolate reductase (EC 1.5.1.3). Genes: folA (Q8D3H9)
  (6S)-5,6,7,8-tetrahydrofolate + NADP(+) = 7,8-dihydrofolate + NADPH + H(+) [RHEA:15009]

Not placed at a step:
Other members. Genes: folK (Q8D2U0)
